Riboflavin biosynthesis in Oceanobacillus arenosus

Class: Cofactor biosynthesis. Proteins placed by automatic annotation (unreviewed entries).

Sub-pathway: 2-hydroxy-3-oxobutyl phosphate from D-ribulose 5-phosphate
Step 1 of 1: 3,4-dihydroxy-2-butanone-4-phosphate synthase (EC 4.1.99.12). Genes: ribB (CWR48_19555, A0A3D8PJ65), ribB (CWR48_06470, A0A3D8PW21)
  D-ribulose 5-phosphate = (2S)-2-hydroxy-3-oxobutyl phosphate + formate + H(+) [RHEA:18457]

Sub-pathway: 5-amino-6-(D-ribitylamino)uracil from GTP
Step 1 of 4: GTP cyclohydrolase II (EC 3.5.4.25). Genes: CWR48_08140 (A0A3D8PV34)
  GTP + 4 H2O = 2,5-diamino-6-hydroxy-4-(5-phosphoribosylamino)-pyrimidine + formate + 2 phosphate + 3 H(+) [RHEA:23704]
Step 2 of 4: diaminohydroxyphosphoribosylaminopyrimidine deaminase (EC 3.5.4.26); 5-amino-6-(5-phosphoribosylamino)uracil reductase (EC 1.1.1.193). Genes: ribD (CWR48_08135, A0A3D8PUR5)
  2,5-diamino-6-hydroxy-4-(5-phosphoribosylamino)-pyrimidine + H2O + H(+) = 5-amino-6-(5-phospho-D-ribosylamino)uracil + NH4(+) [RHEA:21868]
  5-amino-6-(5-phospho-D-ribitylamino)uracil + NADP(+) = 5-amino-6-(5-phospho-D-ribosylamino)uracil + NADPH + H(+) [RHEA:17845]

Sub-pathway: riboflavin from 2-hydroxy-3-oxobutyl phosphate and 5-amino-6-(D-ribitylamino)uracil
Step 1 of 2: 6,7-dimethyl-8-ribityllumazine synthase (EC 2.5.1.78). Genes: ribH (CWR48_06475, A0A3D8PXR3)
  (2S)-2-hydroxy-3-oxobutyl phosphate + 5-amino-6-(D-ribitylamino)uracil = 6,7-dimethyl-8-(1-D-ribityl)lumazine + phosphate + 2 H2O + H(+) [RHEA:26152]
